# Phenylalanine metabolism - Pseudomonas nunensis
KEGG pathway pnb00360
Organism: Pseudomonas nunensis (Prokaryotes > Bacteria > other Gammaproteobacteria > Pseudomonas)
Projected from a reference pathway through KEGG orthologs, so not all of it need apply to this organism.
Only part of this genome's gene assignments is listed here.
Class: Metabolism > Amino acid metabolism

Reactions
- 2-(1,2-Epoxy-1,2-dihydrophenyl)acetyl-CoA <=> 2-Oxepin-2(3H)-ylideneacetyl-CoA (R09837, EC 5.3.3.18). Catalysed by 2-(1,2-epoxy-1,2-dihydrophenyl)acetyl-CoA isomerase: NK667_09485.
- 3-Oxo-5,6-dehydrosuberyl-CoA => 5-Carboxy-2-pentenoyl-CoA. 3-Oxo-5,6-dehydrosuberyl-CoA + CoA <=> 5-Carboxy-2-pentenoyl-CoA + Acetyl-CoA (R09839, EC 2.3.1.223). Catalysed by 2-(1,2-epoxy-1,2-dihydrophenyl)acetyl-CoA isomerase: NK667_09485.
- 5-Carboxy-2-pentenoyl-CoA => (3S)-3-Hydroxyadipyl-CoA. 5-Carboxy-2-pentenoyl-CoA + H2O <=> (3S)-3-Hydroxyadipyl-CoA (R06942, EC 4.2.1.17). Catalysed by enoyl-CoA hydratase: NK667_10435.
- Phenylpyruvate <=> L-Phenylalanine. L-Phenylalanine + 2-Oxoglutarate <=> Phenylpyruvate + L-Glutamate (R00694, EC 2.6.1.1, 2.6.1.9). Catalysed by aspartate aminotransferase: NK667_06935, NK667_09355, NK667_23430; aspartate aminotransferase: NK667_19445; histidinol-phosphate aminotransferase: hisC (NK667_03965), hisC (NK667_22775).
- Phenylpyruvate => 2-Hydroxyphenylacetate. Phenylpyruvate + Oxygen <=> 2-Hydroxyphenylacetate + CO2 (R01372, EC 1.13.11.27). Catalysed by 4-hydroxyphenylpyruvate dioxygenase: hppD (NK667_10195).
- Phenylacetaldehyde <=> Phenylacetic acid. Phenylacetaldehyde + NAD+ + H2O <=> Phenylacetic acid + NADH + H+ (R02536, EC 1.2.1.39). Catalysed by phenylacetaldehyde dehydrogenase: NK667_05305.
- 2-Phenylacetamide => Phenylacetic acid. 2-Phenylacetamide + H2O <=> Phenylacetic acid + Ammonia (R02540, EC 3.5.1.4). Catalysed by amidase: NK667_08060, NK667_14865, NK667_20180.
- L-Phenylalanine => 2-Phenylacetamide. L-Phenylalanine + Oxygen <=> 2-Phenylacetamide + CO2 (R00698, EC 1.11.1.21). Catalysed by catalase-peroxidase: katG (NK667_07180).
- Phenethylamine <=> Phenylacetaldehyde. Phenethylamine + Oxygen + H2O <=> Phenylacetaldehyde + Ammonia + Hydrogen peroxide (R02613, EC 1.4.3.4). Catalysed by monoamine oxidase: NK667_09105, NK667_29675.
- L-Phenylalanine => L-Tyrosine. Tetrahydrobiopterin + L-Phenylalanine + Oxygen <=> Dihydrobiopterin + L-Tyrosine + H2O (R01795, EC 1.14.16.1). Catalysed by phenylalanine-4-hydroxylase: phhA (NK667_19435).
